Organism: Punica granatum
Source: MapMan bin assignment (PLAZA 5.0)

Genes assigned to this bin (2):
- PGR119G0948
- PGR004G0507

MapMan bin: Lipid metabolism > fatty acid biosynthesis > plastidial fatty acid synthase (ptFAS) system > enoyl-ACP reductase (ER)
Identifier: 5.1.4.5
Parent bin: Lipid metabolism > fatty acid biosynthesis > plastidial fatty acid synthase (ptFAS) system
